# A6KL57
Organism: Rattus norvegicus (translated from human by orthology)
Identifier: A6KL57

Regulation collected from pathway and interaction resources:
1. A0A0G2JSI8 regulates transcription of A6KL57 [HTRIdb; PMID 20610535]
2. Binding partners, no direction known: A0A0G2JZP9 [HPRD, IntAct, SPIKE; PMID 15231748, 32814053, 16713569]; A0A3B0J380 [HuRI, IntAct; PMID 21988832, 32296183]; A6J690 [HPRD, SPIKE; PMID 16713569]; A6K140 [HPRD, InnateDB, Lit-BM-17; PMID 18535780]; A6KL57 [BioGRID, HINT, HuRI, Lit-BM-17; PMID 37276246, 16813565, 27477512, 30982635]; Adrm1 [DIP, HINT, HPRD, IntAct, Lit-BM-17, SPIKE; PMID 18497817, 20059542, 27396824, 24811749]; Bcl2l11 [BioGRID, HuRI; PMID 21378313]; Btrc [HPRD, SPIKE; PMID 10983987, 16713569]; Hspa13 [BioGRID, HINT, HPRD, HuRI, IntAct, SPIKE; PMID 10675567, 35914814, 32296183, 16713569]; Psmd4 [HINT, HPRD, SPIKE; PMID 20059542, 30664872, 11827521, 16713569]; Rad23a [HINT, HuRI, IntAct; PMID 17098253, 32296183]; Rnf11l2 [HPRD, IntAct, SPIKE; PMID 15231748, 32814053, 16713569]; Rpn1 [HPRD, SPIKE; PMID 12200120, 16713569]; Uba52l1 [HINT, HuRI; PMID 17687326]; Ubb [HINT, HuRI; PMID 34356632]; Ubc [BioGRID, HINT; PMID 28286874, 29526694, 37824531, 30982635, 31699778, 34356632, 36114200]; Ube3a [HINT, HPRD, Lit-BM-17; PMID 10983987, 29426014, 36827983]; Ubqln1 [HINT, HuRI, Lit-BM-17; PMID 16813565, 36423739, 36827983]